Protein biosynthesis > organelle machinery > mitochondrial ribosome > large ribosomal subunit proteome > component mtRPL13
Acer truncatum, MapMan bin assignment (PLAZA 5.0)

Identifier: 17.7.1.1.12
Parent bin: Protein biosynthesis > organelle machinery > mitochondrial ribosome > large ribosomal subunit proteome

Genes assigned to this bin (1):
- Atru.chr6.2514
